Purine synthesis in Kocuria rhizophila P7 4
Subsystem of AGORA2 Kocuria rhizophila P7 4, a genome-scale metabolic model of Kocuria rhizophila P7 4, version 2.01. It holds 11 reactions and 12 genes.
Reactions are grouped by the subsystem they have in other AGORA2 strains.

1. adenylsuccinate lyase, EC 4.3.2.2
   N6-(1,2-Dicarboxyethyl)-AMP <-> AMP + Fumarate  (cytoplasm)
   Genes: GGK_RS0105425 or WP_019309948.1 or WP_019309948.1 or GGK_RS0105425
   Rhea 16856; KEGG R01083; MetaNetX MNXR95493

2. adenylosuccinate lyase, EC 4.3.2.2
   (S)-2-[5-Amino-1-(5-phospho-D-ribosyl)imidazole-4-carboxamido]succinate <-> 5-Amino-1-(5-Phospho-D-ribosyl)imidazole-4-carboxamide + Fumarate  (cytoplasm)
   Genes: GGK_RS0105425 or WP_019309948.1 or WP_019309948.1 or GGK_RS0105425
   MetaNetX MNXR95494

3. Phosphoribosylaminoimidazolecarboxamide Formyltransferase, EC 2.1.2.3
   10-Formyltetrahydrofolate + 5-Amino-1-(5-Phospho-D-ribosyl)imidazole-4-carboxamide <-> 5-Formamido-1-(5-phospho-D-ribosyl)imidazole-4-carboxamide + 5,6,7,8-Tetrahydrofolate  (cytoplasm)
   Genes: 1029824.3.1354_12.peg
   Rhea 22195; KEGG R04560; MetaNetX MNXR95639

4. IMP Cyclohydrolase, EC 2.1.2.3, 3.5.4.10
   H2O + IMP <-> 5-Formamido-1-(5-phospho-D-ribosyl)imidazole-4-carboxamide  (cytoplasm)
   Genes: 1029824.3.1354_12.peg
   Rhea 18448; KEGG R01127; MetaNetX MNXR100783

5. Glutamine Phosphoribosyldiphosphate Amidotransferase, EC 2.4.2.14
   L-glutamine + H2O + 5-Phospho-alpha-D-ribose 1-diphosphate -> L-glutamate + Diphosphate + 5-Phospho-beta-D-ribosylamine  (cytoplasm)
   Genes: 1029824.3.1150.peg
   Rhea 14908; KEGG R01072; MetaNetX MNXR100287

6. phosphoribosylglycinamide synthetase, EC 6.3.4.13
   ATP + Glycine + 5-Phospho-beta-D-ribosylamine -> ADP + N1-(5-Phospho-D-ribosyl)glycinamide + H+ + phosphate  (cytoplasm)
   Genes: 1029824.3.1154.peg
   MetaNetX MNXR69784

7. phosphoribosylglycinamide formyltransferase, irreversible, EC 2.1.2.2
   10-Formyltetrahydrofolate + N1-(5-Phospho-D-ribosyl)glycinamide -> N2-Formyl-N1-(5-phospho-D-ribosyl)glycinamide + H+ + 5,6,7,8-Tetrahydrofolate  (cytoplasm)
   Genes: 1029824.3.1355_3.peg
   MetaNetX MNXR2551

8. Phosphoribosylformylglycinamidine Synthase, EC 6.3.5.3
   ATP + N2-Formyl-N1-(5-phospho-D-ribosyl)glycinamide + L-glutamine + H2O -> ADP + 2-(Formamido)-N1-(5-phospho-D-ribosyl)acetamidine + L-glutamate + H+ + phosphate  (cytoplasm)
   Genes: 1029824.3.1013_5.peg or 1029824.3.1014_6.peg or 1029824.3.1015_7.peg
   MetaNetX MNXR103165

9. phosphoribosylaminoimidazole synthase, EC 6.3.3.1
   ATP + 2-(Formamido)-N1-(5-phospho-D-ribosyl)acetamidine -> ADP + 5-amino-1-(5-phospho-D-ribosyl)imidazole + 2 H+ + phosphate  (cytoplasm)
   Genes: 1029824.3.1149_8.peg
   MetaNetX MNXR103157

10. Phosphoribosylaminoimidazole carboxylase, EC 4.1.1.21
   5-amino-1-(5-phospho-D-ribosyl)imidazole + ATP + Bicarbonate -> 5-amino-1-(5-phospho-D-ribosyl)imidazole-4-carboxylate + ADP + H+ + phosphate  (cytoplasm)
   Genes: 1029824.3.1295_9.peg
   MetaNetX MNXR79878

11. phosphoribosylaminoimidazolesuccinocarboxamide synthase, EC 6.3.2.6
   5-amino-1-(5-phospho-D-ribosyl)imidazole-4-carboxylate + L-aspartate + ATP -> (S)-2-[5-Amino-1-(5-phospho-D-ribosyl)imidazole-4-carboxamido]succinate + ADP + H+ + phosphate  (cytoplasm)
   Genes: 1029824.3.1155_10.peg
   MetaNetX MNXR103158

Genes: GGK_RS0105425, WP_019309948.1, 1029824.3.1354_12.peg, 1029824.3.1295_9.peg, 1029824.3.1355_3.peg, 1029824.3.1150.peg, 1029824.3.1154.peg, 1029824.3.1149_8.peg, 1029824.3.1155_10.peg, 1029824.3.1013_5.peg, 1029824.3.1014_6.peg, 1029824.3.1015_7.peg